A KEGG organism pathway
Organism: Nocardia sp. CS682 (Prokaryotes > Bacteria > Actinomycetota > Nocardia)
Genes are placed on KEGG's reference pathway by orthology. The organism may not use every step.

## Reactions
- (6Z,9Z,12Z,15Z,18Z,21Z)-Tetracosahexaenoyl-CoA => (2E,6Z,9Z,12Z,15Z,18Z,21Z)-Tetracosaheptaenoyl-CoA. (6Z,9Z,12Z,15Z,18Z,21Z)-Tetracosahexaenoyl-CoA + Oxygen <=> (2E,6Z,9Z,12Z,15Z,18Z,21Z)-Tetracosaheptaenoyl-CoA + Hydrogen peroxide (R07934, EC 1.3.3.6). Catalysed by acyl-CoA oxidase: DMB37_04660, DMB37_29020, DMB37_39470.
- (6Z,9Z,12Z,15Z,18Z)-Tetracosapentaenoyl-CoA => (2E,6Z,9Z,12Z,15Z,18Z)-Tetracosahexaenoyl-CoA. (6Z,9Z,12Z,15Z,18Z)-Tetracosapentaenoyl-CoA + Oxygen <=> (2E,6Z,9Z,12Z,15Z,18Z)-Tetracosahexaenoyl-CoA + Hydrogen peroxide (R07950, EC 1.3.3.6). Catalysed by acyl-CoA oxidase: DMB37_04660, DMB37_29020, DMB37_39470.
- Palmitoyl-CoA => Hexadecanoic acid. Palmitoyl-CoA + H2O <=> CoA + Hexadecanoic acid (R01274, EC 3.1.2.20). Catalysed by acyl-CoA thioesterase II: DMB37_07895, DMB37_26640, DMB37_32930.
- Octadecanoyl-[acyl-carrier protein] => Oleoyl-[acyl-carrier protein]. Octadecanoyl-[acyl-carrier protein] + 2 Reduced ferredoxin + Oxygen + 2 H+ <=> Oleoyl-[acyl-carrier protein] + 2 Oxidized ferredoxin + 2 H2O (R03370, EC 1.14.19.2). Catalysed by acyl-[acyl-carrier protein] desaturase: DMB37_00165, DMB37_03400, DMB37_14900, DMB37_26735, DMB37_37815, DMB37_38035.
- Links Stearoyl-CoA and Oleoyl-CoA. Stearoyl-CoA + NADPH + H+ + Oxygen <=> Oleoyl-CoA + NADP+ + 2 H2O (R12048, EC 1.14.19.-). Catalysed by NADPH-dependent stearoyl-CoA 9-desaturase: DMB37_11655, DMB37_13695, DMB37_13705, DMB37_27980, DMB37_28860; stearoyl-CoA 9-desaturase NADPH oxidoreductase: DMB37_13690, DMB37_28855.

This pathway is Biosynthesis of unsaturated fatty acids - Nocardia sp. CS682.
KEGG pathway noz01040
Class: Metabolism > Lipid metabolism
